Pathway: Motor proteins - Eumetopias jubatus (Steller sea lion)
KEGG pathway eju04814
Organism: Eumetopias jubatus (Steller sea lion) (Eukaryotes > Animals > Mammals > Carnivora)
The steps and any description are KEGG's general ones. This genome's genes are matched to them by orthology.
Class: Cellular Processes > Cell motility

Genes
- DCTN1 (114218887): dynactin subunit 1 isoform X1 [K04648]
- ACTB (114197483): actin, cytoplasmic 1 [K05692]
- ACTG1 (114216053): actin, cytoplasmic 2 [K05692]
- MYL1 (114215922): myosin light chain 1 [K05738]
- TNNC1 (114225049): troponin C, slow skeletal and cardiac muscles [K05865]
- TUBA4A (114200150): tubulin alpha-4A chain isoform X1 [K07374]
- 114201953: tubulin alpha-3 chain-like [K07374]
- 114201963: tubulin alpha-3 chain [K07374]
- 114204266: tubulin alpha-3 chain-like [K07374]
- 114208888: tubulin alpha-1B chain-like [K07374]
- 114216837: tubulin alpha-1C chain-like [K07374]
- TUBAL3 (114217714): tubulin alpha chain-like 3 isoform X1 [K07374]
- 114217773: tubulin alpha-1A chain-like [K07374]
- 114218399: tubulin alpha-1A chain-like [K07374]
- 114222003: tubulin alpha-8 chain [K07374]
- TUBA8 (114222582): tubulin alpha-8 chain isoform X1 [K07374]
- 114225742: tubulin alpha-1B chain [K07374]
- TUBA1A (114225882): tubulin alpha-1A chain [K07374]
- TUBA1C (114225883): tubulin alpha-1C chain [K07374]
- TUBB1 (114197933): tubulin beta-1 chain [K07375]
- TUBB6 (114198063): tubulin beta-6 chain isoform X1 [K07375]
- TUBB (114199266): tubulin beta chain [K07375]
- TUBB3 (114200338): tubulin beta-3 chain [K07375]
- TUBB4B (114201738): tubulin beta-4B chain [K07375]
- 114209729: tubulin beta chain [K07375]
- TUBB2A (114223868): tubulin beta-2A chain [K07375]
- TUBB2B (114223871): tubulin beta-2B chain [K07375]
- 114223906: tubulin beta-4B chain-like [K07375]
- TUBB4A (114226326): tubulin beta-4A chain [K07375]
- MYO3A (114217301): myosin-IIIa [K08834; EC 2.7.11.1]
- MYO3B (114224955): myosin-IIIb [K08834; EC 2.7.11.1]
- TPM3 (114198692): tropomyosin 3 [K09290]
- 114198695: tropomyosin 3 [K09290]
- MYL2 (114219061): myosin regulatory light chain 2, ventricular/cardiac muscle isoform [K10351]
- MYH14 (114199540): myosin-14 isoform X1 [K10352]
- MYH9 (114203012): myosin-9 [K10352]
- 114203013: myosin-9 [K10352]
- MYH11 (114219837): myosin-11 isoform X1 [K10352]
- MYH10 (114225383): myosin-10 [K10352]
- ACTA1 (114210233): actin, alpha skeletal muscle [K10354]
- 114204019: actin, other eukaryote [K10355]
- MYO1F (114200826): unconventional myosin-If isoform X1 [K10356]
- MYO1E (114206380): unconventional myosin-Ie [K10356]
- MYO1G (114213640): unconventional myosin-Ig isoform X1 [K10356]
- MYO1C (114213806): unconventional myosin-Ic isoform X1 [K10356]
- MYO1D (114213861): LOW QUALITY PROTEIN: unconventional myosin-Id [K10356]
- MYO1A (114214980): unconventional myosin-Ia [K10356]
- MYO1H (114219192): unconventional myosin-Ih [K10356]
- MYO1B (114224101): unconventional myosin-Ib [K10356]
- MYO5B (114205063): unconventional myosin-Vb [K10357]
- MYO5A (114206325): unconventional myosin-Va isoform X1 [K10357]
- MYO5C (114206342): unconventional myosin-Vc [K10357]
- MYO6 (114204652): unconventional myosin-VI isoform X1 [K10358]
- MYO7A (114218758): unconventional myosin-VIIa isoform X1 [K10359]
- MYO9A (114206363): unconventional myosin-IXa isoform X1 [K10360]
- MYO9B (114226656): unconventional myosin-IXb isoform X1 [K10360]
- MYO15A (114198211): unconventional myosin-XV [K10361]
- MYO15B (114216110): LOW QUALITY PROTEIN: myosin XVB [K10361]
- MYO18A (114213742): unconventional myosin-XVIIIa isoform X1 [K10362]
- MYO18B (114225205): unconventional myosin-XVIIIb [K10362]
- CAPZA1 (114207892): F-actin-capping protein subunit alpha-1 [K10364]
- CAPZA2 (114210622): F-actin-capping protein subunit alpha-2 [K10364]
- 114211392: F-actin-capping protein subunit alpha-1-like [K10364]
- 114211985: LOW QUALITY PROTEIN: F-actin-capping protein subunit alpha-1-like [K10364]
- CAPZA3 (114221720): F-actin-capping protein subunit alpha-3 [K10364]
- CAPZB (114213280): F-actin-capping protein subunit beta isoform X1 [K10365]
- TNNI1 (114221988): troponin I, slow skeletal muscle [K10371]
- TNNT1 (114202065): troponin T, slow skeletal muscle [K10372]
- TPM1 (114206540): tropomyosin alpha-1 chain isoform X1 [K10373]
- TPM2 (114218229): tropomyosin 2 [K10374]
- TPM4 (114196410): tropomyosin 4 [K10375]
- 114201364: tubulin gamma [K10389]
- TUBG1 (114201407): tubulin gamma [K10389]
- TUBD1 (114213961): tubulin delta [K10390]
- TUBE1 (114210014): tubulin epsilon [K10391]
- KIF1A (114210730): kinesin family member 1 [K10392]
- KIF1B (114213128): kinesin family member 1 [K10392]
- KIF1C (114225364): kinesin family member 1 [K10392]
- KIF2B (114198897): kinesin family member 2/24 [K10393]
- KIF24 (114218138): kinesin family member 2/24 [K10393]
- KIF2C (114224313): kinesin family member 2/24 [K10393]
- KIF2A (114224635): kinesin family member 2/24 [K10393]
- KIF3A (114209546): kinesin family member 3A [K10394]
- KIF4A (114200112): kinesin family member 4 [K10395]
- KIF5A (114215062): kinesin heavy chain isoform X1 [K10396; EC 5.6.1.3]
- KIF5C (114216469): kinesin heavy chain [K10396; EC 5.6.1.3]
- KIF5B (114222403): kinesin-1 heavy chain [K10396; EC 5.6.1.3]
- KIF9 (114196425): kinesin family member 6/9 [K10397]
- KIF6 (114222066): kinesin family member 6/9 [K10397]
- KIF11 (114205151): kinesin family member 11 [K10398]
- KIF12 (114212939): kinesin family member 12 [K10399]
- KIF15 (114196481): kinesin family member 15 [K10400]
- KIF18A (114220005): kinesin family member 18A [K10401]
- KIF20B (114205488): kinesin-like protein KIF20B isoform X1 [K10402]
- KIF20A (114209564): kinesin-like protein KIF20A [K10402]
- KIF22 (114214481): kinesin family member 22 [K10403]
- KIF26B (114215492): kinesin family member 26 [K10404]
- KIF26A (114216466): kinesin family member 26 [K10404]
- KIFC1 (114222058): kinesin-like protein KIFC1 [K10405; EC 5.6.1.4]
- KIFC2 (114201033): kinesin family member C2/C3 [K10406]
- KIFC3 (114203488): kinesin family member C2/C3 [K10406]
- KLC3 (114197165): kinesin light chain 3 [K10407]
- KLC4 (114204461): kinesin light chain 4 [K10407]
- KLC1 (114206413): kinesin light chain 1 isoform X1 [K10407]
- KLC2 (114220356): kinesin light chain 2 isoform X1 [K10407]
- DNAH10 (114200375): dynein axonemal heavy chain [K10408]
- DNAH3 (114202172): dynein axonemal heavy chain [K10408]
- DNAH5 (114204727): dynein axonemal heavy chain [K10408]
- DNAH12 (114214646): dynein axonemal heavy chain [K10408]
- DNAH14 (114215642): dynein axonemal heavy chain [K10408]
- DNAH17 (114216106): dynein axonemal heavy chain [K10408]
- DNAH11 (114221161): dynein axonemal heavy chain [K10408]
- DNAH8 (114222067): dynein axonemal heavy chain [K10408]
- DNAH7 (114222954): dynein axonemal heavy chain [K10408]
- DNAH6 (114223486): dynein axonemal heavy chain [K10408]
- DNAH1 (114225098): dynein axonemal heavy chain [K10408]
- DNAH2 (114225392): dynein axonemal heavy chain [K10408]
- DNAH9 (114225393): dynein axonemal heavy chain [K10408]
- DNAI1 (114218180): dynein axonemal intermediate chain 1 [K10409]
- DNALI1 (114217120): dynein axonemal light intermediate chain 1 [K10410]
- DNAL1 (114196344): dynein axonemal light chain 1 [K10411]
- DNAL4 (114218535): dynein axonemal light chain 4 [K10412]
- DYNC1H1 (114206133): cytoplasmic dynein 1 heavy chain 1 isoform X1 [K10413]
- DYNC2H1 (114211397): cytoplasmic dynein 2 heavy chain 1 isoform X1 [K10414]
- DYNC1I1 (114220661): cytoplasmic dynein 1 intermediate chain 1 isoform X1 [K10415]
- DYNC1I2 (114224976): cytoplasmic dynein 1 intermediate chain 2 isoform X1 [K10415]
- DYNC1LI2 (114201934): cytoplasmic dynein 1 light intermediate chain 2 [K10416]
- DYNC1LI1 (114212234): cytoplasmic dynein 1 light intermediate chain 1 [K10416]
- DYNC2LI1 (114209720): dynein cytoplasmic 2 light intermediate chain [K10417]
- 114198026: dynein light chain LC8-type [K10418]
- DYNLL2 (114200721): dynein light chain LC8-type [K10418]
- DYNLL1 (114219168): dynein light chain LC8-type [K10418]
- DYNLRB2 (114202722): dynein light chain roadblock-type 2 [K10419]
- DYNLRB1 (114220707): dynein light chain roadblock-type 1 isoform X1 [K10419]
- DYNLT1 (114209264): dynein light chain Tctex-type 1/3 [K10420]
- DYNLT3 (114216871): dynein light chain Tctex-type 1/3 [K10420]
- DCTN2 (114214920): dynactin 2 [K10424]
- DCTN3 (114218257): dynactin 3 [K10425]
- DCTN4 (114211923): dynactin 4 [K10426]
- DCTN5 (114198802): dynactin 5 [K10427]
- DCTN6 (114196791): dynactin 6 [K10428]
- DNAI2 (114216308): dynein axonemal intermediate chain 2 [K11143]
- CENPE (114199317): centromere-associated protein E [K11498]
- TNNC2 (114223181): troponin C, skeletal muscle [K12042]
- TNNI2 (114220447): troponin I, fast skeletal muscle [K12043]
- TNNT2 (114221936): troponin T, cardiac muscle [K12045]
- TNNT3 (114220323): troponin T, fast skeletal muscle [K12046]
- ACTA2 (114210273): actin, aortic smooth muscle [K12313]
- ACTC1 (114221336): actin, alpha cardiac muscle 1 isoform X1 [K12314]
- ACTG2 (114218859): actin, gamma-enteric smooth muscle isoform X1 [K12315]
- MYO10 (114204820): myosin X [K12559]
- MYL3 (114196439): myosin light chain 3 [K12749]
- MYL4 (114196726): myosin light chain 4 [K12750]
- MYL6B (114215081): myosin light chain 6B [K12751]
- MYL6 (114215082): myosin light polypeptide 6 isoform X1 [K12751]
- MYL5 (114203793): myosin regulatory light chain 5 [K12753]
- 114203796: myosin regulatory light chain 5 [K12753]
- MYL7 (114202274): myosin regulatory light chain 2, atrial isoform isoform X1 [K12754]
- MYL9 (114220729): myosin regulatory light polypeptide 9 [K12755]
- MYL10 (114214570): myosin regulatory light chain 10 [K12756]
- 114200322: myosin regulatory light polypeptide 9 [K12757]
- MYL12B (114200324): myosin regulatory light chain 12B [K12757]
- MYL11 (114214373): myosin regulatory light chain 2, skeletal muscle isoform [K12758]
- STARD9 (114201657): StAR-related lipid transfer protein 9 [K16491]
- HOOK3 (114224863): protein Hook homolog 3 isoform X1 [K16536]
- ACTR1A (114205191): alpha-centractin [K16575]
- ACTR1B (114209844): beta-centractin [K16575]
- ACTR10 (114205297): actin-related protein 10 [K16576]
- BICDL2 (114215762): BICD family-like cargo adapter [K16756]
- BICDL1 (114219097): BICD family-like cargo adapter [K16756]
- KIF23 (114206545): kinesin-like protein KIF23 isoform X1 [K17387]
- MYO16 (114196642): unconventional myosin-XVI [K17481]
- 114217834: myosin heavy chain 6/7 [K17751]
- MYH7 (114217846): myosin heavy chain 6/7 [K17751]
- KIF13A (114212557): kinesin family member 13 [K17914]
- KIF13B (114217426): kinesin family member 13 [K17914]
- KIF14 (114221956): kinesin family member 14 [K17915]
- KIF16B (114216427): kinesin family member 16B [K17916]
- KIF25 (114209266): kinesin family member 25 [K18627]
- KIF7 (114223287): kinesin family member 7 [K18806]
- KIF3B (114220604): kinesin family member 3B [K20196]
- KIF3C (114205977): kinesin family member 3C [K20197]
- KIF17 (114199061): kinesin family member 17 [K20198]
- MYO7B (114207324): unconventional myosin-VIIb [K21868]
- KIF21A (114216611): kinesin-like protein KIF21A [K24185]
- KIF21B (114221984): kinesin-like protein KIF21B isoform X1 [K24185]
- KIF27 (114223400): kinesin family member 27 [K24186]
- MYH15 (114214737): myosin heavy chain 1/2/3/4/8/13/7B/15 [K24220]
- MYH7B (114220613): myosin heavy chain 1/2/3/4/8/13/7B/15 [K24220]
- MYH13 (114225285): myosin heavy chain 1/2/3/4/8/13/7B/15 [K24220]
- MYH1 (114225319): myosin heavy chain 1/2/3/4/8/13/7B/15 [K24220]
- MYH4 (114225320): myosin heavy chain 1/2/3/4/8/13/7B/15 [K24220]
- MYH8 (114225331): myosin heavy chain 1/2/3/4/8/13/7B/15 [K24220]
- 114225351: myosin heavy chain 1/2/3/4/8/13/7B/15 [K24220]
- 114225355: myosin heavy chain 1/2/3/4/8/13/7B/15 [K24220]
- DNAI3 (114208491): dynein axonemal intermediate chain 3 [K24722]
- DNAI4 (114208321): dynein axonemal intermediate chain 4 [K24723]
- KIFAP3 (114224008): kinesin-associated protein 3 [K25388]
- DYNLT2 (114209322): dynein light chain Tctex-type 2 [K25419]
- DYNLT4 (114224240): dynein light chain Tctex-type 4 [K25420]
- DYNLT5 (114208331): dynein light chain Tctex-type 5 [K25421]
- MYO19 (114213911): myosin XIX [K25838]
- KIF18B (114200552): kinesin family member 18B [K26156]
- 114199949: kinesin family member 19 [K26157]
- KIF19 (114216112): kinesin family member 19 [K26157]
